D-Amino acid metabolism - Methylocella silvestris
KEGG pathway msl00470
Organism: Methylocella silvestris (Prokaryotes > Bacteria > Alphaproteobacteria > Methylocella)
Projected from a reference pathway through KEGG orthologs, so not all of it need apply to this organism.
Class: Metabolism > Metabolism of other amino acids

Reactions:
* D-Ornithine <=> 5-Amino-2-oxopentanoic acid. D-Ornithine + 2-Oxo acid <=> 5-Amino-2-oxopentanoic acid + D-Amino acid (R02459, EC 2.6.1.21). Catalysed by D-alanine transaminase: Msil_0534.
* D-Arginine <=> 5-Guanidino-2-oxopentanoate. D-Arginine + 2-Oxo acid <=> 5-Guanidino-2-oxopentanoate + D-Amino acid (R02924, EC 2.6.1.21). Catalysed by D-alanine transaminase: Msil_0534.
* D-Alanine <=> Pyruvate. D-Alanine + 2-Oxoglutarate <=> Pyruvate + D-Glutamate (R01148, EC 2.6.1.21). Catalysed by D-alanine transaminase: Msil_0534.
* D-Alanine => D-Alanyl-D-alanine. ATP + 2 D-Alanine <=> ADP + Orthophosphate + D-Alanyl-D-alanine (R01150, EC 6.3.2.4). Catalysed by D-alanine-D-alanine ligase: Msil_3492.
* D-Alanine <=> Pyruvate. D-Amino acid + Pyruvate <=> 2-Oxo acid + D-Alanine (R01344, EC 2.6.1.21). Catalysed by D-alanine transaminase: Msil_0534.
* D-Glutamine => D-Glutamate. D-Glutamine + H2O <=> D-Glutamate + Ammonia (R01579, EC 3.5.1.2). Catalysed by glutaminase: Msil_1407, Msil_3725; phosphoribosylformylglycinamidine synthase subunit PurQ / glutaminase: Msil_1181.
* D-Glutamate => UDP-N-acetylmuramoyl-L-alanyl-D-glutamate. ATP + UDP-N-acetylmuramoyl-L-alanine + D-Glutamate <=> ADP + Orthophosphate + UDP-N-acetylmuramoyl-L-alanyl-D-glutamate (R02783, EC 6.3.2.9). Catalysed by UDP-N-acetylmuramoylalanine--D-glutamate ligase: Msil_3483.
* N-Acetyl-D-glutamate <=> N-Acetyl-L-glutamate (R13097, EC 5.1.1.25). Catalysed by L-Ala-D/L-Glu epimerase / N-acetyl-D-glutamate racemase: Msil_2808.
* L-Glutamate <=> D-Glutamate (R00260, EC 5.1.1.3). Catalysed by glutamate racemase: Msil_0396.
* D-Phenylalanine <=> Phenylpyruvate. D-Phenylalanine + 2-Oxoglutarate <=> Phenylpyruvate + D-Glutamate (R01582, EC 2.6.1.21). Catalysed by D-alanine transaminase: Msil_0534.
* D-Threonine <=> Acetaldehyde + Glycine. D-Threonine <=> Glycine + Acetaldehyde (R08195, EC 4.1.2.42). Catalysed by D-threonine aldolase: Msil_3403.
* LL-2,6-Diaminoheptanedioate <=> meso-2,6-Diaminoheptanedioate (R02735, EC 5.1.1.7). Catalysed by diaminopimelate epimerase: Msil_1850.
* meso-2,6-Diaminoheptanedioate => L-Lysine. meso-2,6-Diaminoheptanedioate <=> L-Lysine + CO2 (R00451, EC 4.1.1.20). Catalysed by diaminopimelate decarboxylase: Msil_3816.
* D-Lysine => 6-Amino-2-oxohexanoate. D-Lysine + 2-Oxo acid <=> 6-Amino-2-oxohexanoate + D-Amino acid (R02851, EC 2.6.1.21). Catalysed by D-alanine transaminase: Msil_0534.
